Phenylalanine metabolism - Leptospira cinconiae
KEGG pathway lcin00360
Organism: Leptospira cinconiae (Prokaryotes > Bacteria > Spirochaetota > Leptospira)
Genes are placed on KEGG's reference pathway by orthology. The organism may not use every step.
Only part of this genome's gene assignments is listed here.
Class: Metabolism > Amino acid metabolism

Reactions:
  Phenylpyruvate <=> L-Phenylalanine. L-Phenylalanine + 2-Oxoglutarate <=> Phenylpyruvate + L-Glutamate (R00694, EC 2.6.1.9). Catalysed by histidinol-phosphate aminotransferase: hisC (AB3N61_05295).
